Heme O biosynthesis in Gimesia alba

Class: Porphyrin-containing compound metabolism. Proteins placed by automatic annotation (unreviewed entries).

Sub-pathway: heme O from protoheme
Step 1 of 1: heme o synthase (EC 2.5.1.141). Genes: ctaB (Pan241w_09470, A0A517RAJ2)
  heme b + (2E,6E)-farnesyl diphosphate + H2O = Fe(II)-heme o + diphosphate [RHEA:28070]
